Organism: Thellungiella parvula
Source: PlantRegMap
Method: promoter scan with the factor's binding motif, no further support

Genes with the motif in their promoter (173):
Tp1g00920 Tp1g01940 Tp1g04090 Tp1g04380 Tp1g05100 Tp1g05480 Tp1g07200 Tp1g08210 Tp1g08370 Tp1g08720 Tp1g08730 Tp1g09700 Tp1g09710 Tp1g11430 Tp1g12460 Tp1g13050 Tp1g15250 Tp1g15650 Tp1g16720 Tp1g17810 Tp1g18770 Tp1g18780 Tp1g19230 Tp1g19530 Tp1g21020
Tp1g21960 Tp1g24950 Tp1g26240 Tp1g26310 Tp1g26320 Tp1g27620 Tp1g29420 Tp1g31990 Tp1g32720 Tp1g34460 Tp1g36620 Tp1g36740 Tp1g37280 Tp1g37700 Tp1g38100 Tp1g39210 Tp1g40970 Tp1g41190 Tp2g00610 Tp2g01170 Tp2g03660 Tp2g03830 Tp2g04400 Tp2g05520 Tp2g08500
Tp2g08900 Tp2g09280 Tp2g10130 Tp2g11420 Tp2g14310 Tp2g15470 Tp2g18520 Tp2g18680 Tp2g21370 Tp2g26470 Tp2g27170 Tp2g27290 Tp2g27610 Tp2g27640 Tp2g28280 Tp2g28510 Tp3g00060 Tp3g00070 Tp3g00400 Tp3g04360 Tp3g05000 Tp3g05340 Tp3g05470 Tp3g06510 Tp3g09560
Tp3g10440 Tp3g10530 Tp3g11290 Tp3g15380 Tp3g17320 Tp3g17580 Tp3g19250 Tp3g26130 Tp3g28330 Tp3g28350 Tp3g31380 Tp3g33150 Tp3g33600 Tp4g02750 Tp4g03670 Tp4g05930 Tp4g10360 Tp4g11920 Tp4g12130 Tp4g12710 Tp4g16390 Tp4g17610 Tp4g21010 Tp4g23600 Tp4g24870
Tp4g25550 Tp4g25680 Tp4g26590 Tp4g27000 Tp4g27080 Tp5g05570 Tp5g05650 Tp5g05870 Tp5g06020 Tp5g09280 Tp5g10120 Tp5g12610 Tp5g13920 Tp5g14700 Tp5g14780 Tp5g15250 Tp5g22970 Tp5g23560 Tp5g26310 Tp5g29060 Tp5g29930 Tp5g33710 Tp5g33720 Tp6g00450 Tp6g01340
Tp6g07440 Tp6g08130 Tp6g09220 Tp6g09710 Tp6g11820 Tp6g12580 Tp6g13020 Tp6g13260 Tp6g13490 Tp6g19540 Tp6g19550 Tp6g21080 Tp6g28980 Tp6g29470 Tp6g30640 Tp6g30650 Tp6g30840 Tp6g31750 Tp6g32130 Tp6g32990 Tp6g33210 Tp6g38760 Tp6g38770 Tp6g38810 Tp6g38900
Tp6g40700 Tp7g00820 Tp7g06570 Tp7g08980 Tp7g10910 Tp7g16390 Tp7g16980 Tp7g18320 Tp7g20810 Tp7g21220 Tp7g22230 Tp7g23760 Tp7g23770 Tp7g24040 Tp7g27320 Tp7g29770 Tp7g29920 Tp7g31400 Tp7g31980 Tp7g32120 Tp7g34720 Tp7g34750 Tp7g36080

Regulon: Tp5g20960 targets
